Nitrogen metabolism in Bacillus mannanilyticus JCM 10596
Subsystem of EMBL GEMs Bacillus mannanilyticus JCM 10596, a genome-scale metabolic model of Bacillus mannanilyticus JCM 10596. It holds 6 reactions and 4 genes.
The model file names no subsystems; reactions are grouped by the subsystem or pathway that their identifiers have in BiGG, VMH, KEGG or MetaCyc, so a group may be only a fragment of its pathway.

1. Agmatine deaminase, EC 3.5.3.12
   Agmatine + H2O => H+ + Ammonium + N-Carbamoylputrescine  (cytosol)

2. N-carbamoylputrescine amidohydrolase
   2 H+ + 2 H2O + N-Carbamoylputrescine => Bicarbonate + Ammonium + Putrescine  (cytosol)
   Genes: WP_025028726.1

3. Cyanate aminohydrolase, EC 4.2.1.104
   Cyanate + 3 H+ + Bicarbonate => 2 CO2 + Ammonium  (cytosol)
   Genes: WP_051541281.1

4. Nitric oxide dioxygenase, EC 1.14.12.17
   NADH + 2 Nitric oxide + 2 O2 => H+ + NAD+ + 2 Nitrate  (cytosol)
   Genes: WP_025025901.1

5. Nitric oxide dioxygenase, EC 1.14.12.17
   NADPH + 2 Nitric oxide + 2 O2 => H+ + NADP+ + 2 Nitrate  (cytosol)
   Genes: WP_025025901.1

6. Ferredoxin-Nitrite Reductase, EC 1.7.7.1
   8 H+ + Nitrite + 6 Reduced ferredoxin => 2 H2O + Ammonium + 6 Oxidized ferredoxin  (cytosol)
   Genes: WP_025026237.1